L-valine biosynthesis in Fulvimonas soli

Class: Amino-acid biosynthesis. Proteins placed by automatic annotation (unreviewed entries).

Sub-pathway: L-valine from pyruvate
Step 1 of 4: acetolactate synthase (EC 2.2.1.6). Genes: C7456_1216 (A0A316HLY2), C7456_1215 (A0A316HTE7)
  2 pyruvate + H(+) = (2S)-2-acetolactate + CO2 [RHEA:25249]
Step 2 of 4: ketol-acid reductoisomerase (NADP(+)) (EC 1.1.1.86); ketol-acid reductoisomerase [NAD(P)(+)] (EC 1.1.1.383). Genes: ilvC (C7456_1217, A0A316HMJ0)
  (2R)-2,3-dihydroxy-3-methylbutanoate + NADP(+) = (2S)-2-acetolactate + NADPH + H(+) [RHEA:22068]
  (2R,3R)-2,3-dihydroxy-3-methylpentanoate + NADP(+) = (S)-2-ethyl-2-hydroxy-3-oxobutanoate + NADPH + H(+) [RHEA:13493]
Step 3 of 4: dihydroxy-acid dehydratase (EC 4.2.1.9). Genes: ilvD (C7456_1218, A0A316HLG2)
  (2R)-2,3-dihydroxy-3-methylbutanoate = 3-methyl-2-oxobutanoate + H2O [RHEA:24809]
  (2R,3R)-2,3-dihydroxy-3-methylpentanoate = (S)-3-methyl-2-oxopentanoate + H2O [RHEA:27694]
Step 4 of 4: branched-chain-amino-acid transaminase (EC 2.6.1.42). Genes: ilvE (C7456_11630, A0A316HP71), ilvE (C7456_12112, A0A316I2A5)
  L-leucine + 2-oxoglutarate = 4-methyl-2-oxopentanoate + L-glutamate [RHEA:18321]
  L-valine + 2-oxoglutarate = 3-methyl-2-oxobutanoate + L-glutamate [RHEA:24813]
  L-isoleucine + 2-oxoglutarate = (S)-3-methyl-2-oxopentanoate + L-glutamate [RHEA:24801]
